Clusters of the STRING functional association network
Organism: Corchorus olitorius
Each line gives the genes, then the name.

COLO4_34498, COLO4_32259, COLO4_27292, COLO4_26217, COLO4_18522 -> Transcription factor TFIIH holo complex, and TFA2, Winged helix domain 2
COLO4_37966, COLO4_35029, COLO4_31994, COLO4_30963, COLO4_30763, COLO4_30749, COLO4_29776, COLO4_29184, COLO4_28529, COLO4_27723, COLO4_26967, COLO4_22715, COLO4_22716, COLO4_19003, COLO4_18941, COLO4_18940, COLO4_12766, COLO4_10402, COLO4_09746, COLO4_05351 -> Transcription factor TFIID complex
COLO4_37966, COLO4_35029, COLO4_30963, COLO4_30763, COLO4_30749, COLO4_29776, COLO4_29184, COLO4_22715, COLO4_22716, COLO4_19003, COLO4_18940, COLO4_12766, COLO4_10402, COLO4_09746, COLO4_05351 -> Transcription factor TFIID complex
COLO4_35029, COLO4_30763, COLO4_30749, COLO4_29776, COLO4_29184, COLO4_22716, COLO4_12766, COLO4_10402, COLO4_09746, COLO4_05351 -> RNA polymerase II preinitiation complex assembly, and Transcription initiation factor TFIID subunit 2
COLO4_35029, COLO4_30749, COLO4_29184, COLO4_10402, COLO4_05351 -> RNA polymerase II preinitiation complex assembly
COLO4_31994, COLO4_28529, COLO4_27723, COLO4_26967, COLO4_18941 -> Transcription factor TFIID complex
COLO4_37588, COLO4_34810, COLO4_33701, COLO4_33449, COLO4_32894, COLO4_32233, COLO4_31155, COLO4_30908, COLO4_30482, COLO4_29107, COLO4_29026, COLO4_28678, COLO4_26170, COLO4_26123, COLO4_25121, COLO4_25120, COLO4_24205, COLO4_22111, COLO4_21559, COLO4_20728, COLO4_20729, COLO4_20267, COLO4_20117, COLO4_20084, COLO4_19614, COLO4_19612, COLO4_19613, COLO4_19069, COLO4_18403, COLO4_18113, COLO4_17027, COLO4_16818, COLO4_16224, COLO4_14927, COLO4_14942, COLO4_14865, COLO4_14804, COLO4_14835, COLO4_14329, COLO4_14270, COLO4_14094, COLO4_12944, COLO4_10156, COLO4_09858, COLO4_08893, COLO4_08613, COLO4_07724, COLO4_06245, COLO4_05983, COLO4_05101, COLO4_02754, COLO4_02629 -> RNA Polymerase III Transcription, and RNA polymerase I complex
COLO4_37588, COLO4_34810, COLO4_33701, COLO4_33449, COLO4_32894, COLO4_31155, COLO4_30908, COLO4_30482, COLO4_29026, COLO4_28678, COLO4_26170, COLO4_26123, COLO4_24205, COLO4_22111, COLO4_21559, COLO4_20728, COLO4_20729, COLO4_20267, COLO4_19614, COLO4_19612, COLO4_19613, COLO4_19069, COLO4_18403, COLO4_18113, COLO4_17027, COLO4_16224, COLO4_14927, COLO4_14942, COLO4_14865, COLO4_14804, COLO4_14835, COLO4_14329, COLO4_14270, COLO4_14094, COLO4_12944, COLO4_10156, COLO4_09858, COLO4_08893, COLO4_08613, COLO4_07724, COLO4_06245, COLO4_05983, COLO4_05101, COLO4_02754 -> RNA polymerase III complex, and RNA Polymerase I Transcription Initiation
COLO4_37588, COLO4_34810, COLO4_33701, COLO4_33449, COLO4_32894, COLO4_31155, COLO4_30908, COLO4_30482, COLO4_28678, COLO4_26170, COLO4_26123, COLO4_24205, COLO4_22111, COLO4_21559, COLO4_20728, COLO4_20729, COLO4_20267, COLO4_19614, COLO4_19613, COLO4_19069, COLO4_18403, COLO4_18113, COLO4_17027, COLO4_16224, COLO4_14942, COLO4_14865, COLO4_14804, COLO4_14329, COLO4_14270, COLO4_14094, COLO4_12944, COLO4_09858, COLO4_08893, COLO4_08613, COLO4_07724, COLO4_06245, COLO4_05983, COLO4_05101, COLO4_02754 -> RNA polymerase III complex, and RNA Polymerase I Transcription Initiation
COLO4_37588, COLO4_34810, COLO4_30908, COLO4_24205, COLO4_22111, COLO4_21559, COLO4_19614, COLO4_19613, COLO4_18403, COLO4_18113, COLO4_14865, COLO4_14804, COLO4_14329, COLO4_14270, COLO4_14094, COLO4_12944, COLO4_09858, COLO4_08893, COLO4_07724, COLO4_06245, COLO4_05983, COLO4_05101, COLO4_02754 -> RNA polymerase III complex
COLO4_37588, COLO4_34810, COLO4_24205, COLO4_22111, COLO4_21559, COLO4_19614, COLO4_19613, COLO4_18403, COLO4_14329, COLO4_14270, COLO4_14094, COLO4_12944, COLO4_07724, COLO4_06245, COLO4_05101, COLO4_02754 -> RNA polymerase III complex
COLO4_34810, COLO4_24205, COLO4_21559, COLO4_14329, COLO4_14270, COLO4_12944, COLO4_07724, COLO4_06245, COLO4_05101, COLO4_02754 -> RNA polymerase III complex
COLO4_24205, COLO4_14270, COLO4_07724, COLO4_06245, COLO4_02754 -> Transcription by RNA polymerase I, and RNA polymerase Rpb8
COLO4_18113, COLO4_14865, COLO4_14804, COLO4_08893, COLO4_05983 -> Mixed, incl. RNA polymerase III RPC4, and DNA-directed RNA polymerase III subunit Rpc5
COLO4_33449, COLO4_30482, COLO4_28678, COLO4_26170, COLO4_26123, COLO4_20728, COLO4_20729, COLO4_20267, COLO4_19069, COLO4_17027, COLO4_16224, COLO4_08613 -> RNA polymerase I complex
COLO4_33449, COLO4_26170, COLO4_26123, COLO4_20728, COLO4_19069, COLO4_17027, COLO4_08613 -> RNA polymerase I complex
COLO4_30482, COLO4_28678, COLO4_20729, COLO4_20267, COLO4_16224 -> Transcription initiation from RNA polymerase I promoter, and RNA polymerase Rpb1, domain 4
COLO4_32689, COLO4_31694, COLO4_28677, COLO4_22182, COLO4_08455 -> Mixed, incl. Importin-beta N-terminal domain, and Receptor-like kinase WAK-like
COLO4_32233, COLO4_25121, COLO4_25120, COLO4_20084, COLO4_16818 -> RNA polymerase III transcription regulator complex
COLO4_37593, COLO4_37399, COLO4_35818, COLO4_35774, COLO4_35694, COLO4_35449, COLO4_33156, COLO4_32614, COLO4_31953, COLO4_31497, COLO4_31397, COLO4_31510, COLO4_30512, COLO4_29486, COLO4_29210, COLO4_28277, COLO4_26199, COLO4_26036, COLO4_25706, COLO4_25705, COLO4_25165, COLO4_24905, COLO4_22497, COLO4_21600, COLO4_21511, COLO4_21459, COLO4_21454, COLO4_20869, COLO4_20753, COLO4_19992, COLO4_18947, COLO4_18860, COLO4_18111, COLO4_16927, COLO4_16928, COLO4_15555, COLO4_15186, COLO4_14610, COLO4_11374, COLO4_11087, COLO4_11002, COLO4_10242, COLO4_09867, COLO4_08860, COLO4_08334, COLO4_05501, COLO4_05280, COLO4_04866, COLO4_04288, COLO4_04051, COLO4_03929, COLO4_03607, COLO4_02988, COLO4_02781, COLO4_01673, COLO4_00592, COLO4_00519 -> RNA Polymerase II Transcription Elongation, and RNA polymerase Rpb1, domain 3
COLO4_37593, COLO4_37399, COLO4_35818, COLO4_35774, COLO4_35694, COLO4_35449, COLO4_33156, COLO4_32614, COLO4_31953, COLO4_31397, COLO4_31510, COLO4_30512, COLO4_29486, COLO4_29210, COLO4_28277, COLO4_25706, COLO4_25705, COLO4_25165, COLO4_24905, COLO4_22497, COLO4_21600, COLO4_21511, COLO4_21459, COLO4_21454, COLO4_20869, COLO4_20753, COLO4_19992, COLO4_18947, COLO4_18860, COLO4_18111, COLO4_16927, COLO4_16928, COLO4_15555, COLO4_15186, COLO4_11374, COLO4_11087, COLO4_11002, COLO4_10242, COLO4_09867, COLO4_08334, COLO4_05501, COLO4_05280, COLO4_04866, COLO4_04288, COLO4_04051, COLO4_03929, COLO4_02988, COLO4_02781, COLO4_01673, COLO4_00592, COLO4_00519 -> RNA Polymerase II Transcription Elongation, and RNA polymerase Rpb1, domain 3
COLO4_37593, COLO4_37399, COLO4_35818, COLO4_35774, COLO4_35694, COLO4_35449, COLO4_33156, COLO4_32614, COLO4_31953, COLO4_31397, COLO4_31510, COLO4_30512, COLO4_29486, COLO4_29210, COLO4_28277, COLO4_25706, COLO4_25705, COLO4_25165, COLO4_24905, COLO4_22497, COLO4_21600, COLO4_21511, COLO4_21459, COLO4_21454, COLO4_20869, COLO4_20753, COLO4_19992, COLO4_18947, COLO4_18111, COLO4_16927, COLO4_16928, COLO4_15186, COLO4_11374, COLO4_11087, COLO4_11002, COLO4_10242, COLO4_09867, COLO4_05501, COLO4_05280, COLO4_04866, COLO4_04288, COLO4_03929, COLO4_02781, COLO4_01673, COLO4_00519 -> RNA Polymerase II Transcription Elongation
COLO4_37593, COLO4_35818, COLO4_35774, COLO4_35694, COLO4_33156, COLO4_32614, COLO4_31953, COLO4_31397, COLO4_31510, COLO4_30512, COLO4_29486, COLO4_28277, COLO4_25706, COLO4_25705, COLO4_25165, COLO4_24905, COLO4_22497, COLO4_21600, COLO4_21511, COLO4_21459, COLO4_21454, COLO4_20869, COLO4_20753, COLO4_19992, COLO4_18947, COLO4_18111, COLO4_16927, COLO4_16928, COLO4_15186, COLO4_11374, COLO4_11087, COLO4_11002, COLO4_10242, COLO4_09867, COLO4_05501, COLO4_05280, COLO4_04866, COLO4_04288, COLO4_03929, COLO4_02781 -> Transcription elongation factor complex, and RNA polymerase II, core complex
COLO4_37593, COLO4_35818, COLO4_35774, COLO4_35694, COLO4_33156, COLO4_32614, COLO4_31953, COLO4_31397, COLO4_31510, COLO4_30512, COLO4_28277, COLO4_25706, COLO4_25705, COLO4_25165, COLO4_24905, COLO4_22497, COLO4_21600, COLO4_21511, COLO4_21459, COLO4_21454, COLO4_20869, COLO4_20753, COLO4_19992, COLO4_18111, COLO4_16927, COLO4_16928, COLO4_15186, COLO4_11374, COLO4_11087, COLO4_11002, COLO4_10242, COLO4_09867, COLO4_05501, COLO4_04866, COLO4_03929 -> Transcription elongation factor complex, and RNA polymerase II, core complex
COLO4_37593, COLO4_35818, COLO4_35694, COLO4_33156, COLO4_32614, COLO4_31397, COLO4_31510, COLO4_30512, COLO4_25706, COLO4_25165, COLO4_21600, COLO4_21511, COLO4_21459, COLO4_21454, COLO4_20869, COLO4_20753, COLO4_18111, COLO4_16928, COLO4_15186, COLO4_11374, COLO4_11002, COLO4_10242, COLO4_09867, COLO4_05501, COLO4_03929 -> Transcription elongation factor complex, and TFIIS/LEDGF domain superfamily
COLO4_37593, COLO4_35818, COLO4_35694, COLO4_33156, COLO4_32614, COLO4_31510, COLO4_30512, COLO4_25706, COLO4_25165, COLO4_21600, COLO4_21511, COLO4_21454, COLO4_20753, COLO4_18111, COLO4_11374, COLO4_11002, COLO4_09867, COLO4_05501, COLO4_03929 -> Transcription elongation factor complex, and RNA polymerase, RBP11-like subunit
COLO4_37593, COLO4_35694, COLO4_31510, COLO4_30512, COLO4_25706, COLO4_25165, COLO4_21600, COLO4_21511, COLO4_18111, COLO4_05501 -> Transcription elongation factor complex
COLO4_37593, COLO4_31510, COLO4_30512, COLO4_21511, COLO4_18111 -> Cdc73/Paf1 complex
COLO4_33156, COLO4_32614, COLO4_21454, COLO4_11374, COLO4_11002 -> RNA polymerase, RBP11-like subunit, and DNA-directed RNA polymerase II subunit Rpb4-like
COLO4_35774, COLO4_31953, COLO4_24905, COLO4_11087, COLO4_04866 -> Mixed, incl. ARC6, IMS domain, and RNA polymerase RBP11
COLO4_28943, COLO4_26384, COLO4_26118, COLO4_23735, COLO4_12166, COLO4_11100 -> Mixed, incl. Pattern recognition receptor signaling pathway, and Receptor-like cytosolic serine/threonine-protein kinase RBK1/2/STUNTED
COLO4_35752, COLO4_28506, COLO4_20716, COLO4_11541, COLO4_06280, COLO4_05945 -> Mixed, incl. Transcription-coupled nucleotide-excision repair, and DNA translocase activity
COLO4_35437, COLO4_33273, COLO4_31478, COLO4_19604, COLO4_18592, COLO4_18025, COLO4_16597, COLO4_14449, COLO4_08051, COLO4_00644 -> snRNA processing, and Regulation of nuclear-transcribed mRNA poly(A) tail shortening
COLO4_35437, COLO4_19604, COLO4_18025, COLO4_16597, COLO4_14449 -> Integrator complex, and Integrator complex subunit 3
COLO4_36358, COLO4_35590, COLO4_33683, COLO4_30927, COLO4_27173, COLO4_27122, COLO4_26253, COLO4_20161, COLO4_19526, COLO4_16719, COLO4_09134, COLO4_06635, COLO4_04918, COLO4_03629 -> Positive regulation of DNA-templated transcription, elongation, and CID domain
COLO4_30927, COLO4_26253, COLO4_20161, COLO4_19526, COLO4_09134, COLO4_03629 -> Nuclear cyclin-dependent protein kinase holoenzyme complex, and CID domain
COLO4_37169, COLO4_36418, COLO4_33470, COLO4_33133, COLO4_30066, COLO4_27775, COLO4_25874, COLO4_25700, COLO4_24858, COLO4_23935, COLO4_21991, COLO4_18286, COLO4_17651, COLO4_14544, COLO4_12627, COLO4_08767 -> Mixed, incl. Mitochondrial transcription initiation, and High mobility group protein HMGB, plant
COLO4_36418, COLO4_33133, COLO4_30066, COLO4_27775, COLO4_25874, COLO4_25700, COLO4_23935, COLO4_21991, COLO4_14544, COLO4_12627, COLO4_08767 -> Mitochondrial transcription initiation, and High mobility group protein HMGB, plant
COLO4_25874, COLO4_25700, COLO4_23935, COLO4_21991, COLO4_14544, COLO4_12627 -> Mitochondrial transcription initiation, and High mobility group protein HMGB, plant
COLO4_37169, COLO4_33470, COLO4_24858, COLO4_18286, COLO4_17651 -> Mixed, incl. COMM domain, and HIT-like domain
